One subsystem of EMBL GEMs Leeuwenhoekiella blandensis MED217, a genome-scale metabolic model of Leeuwenhoekiella blandensis MED217: 9 reactions and 10 genes.
The model file names no subsystems; reactions are grouped by the subsystem or pathway that their identifiers have in BiGG, VMH, KEGG or MetaCyc, so a group may be only a fragment of its pathway.

reaction | equation | compartment | EC | gene rule | PMID
D-serine dehydrogenase | Nicotinamide adenine dinucleotide phosphate + D-Serine <=> 2-Aminomalonate semialdehyde + H+ + Nicotinamide adenine dinucleotide phosphate - reduced | cytosol | - | MED217_RS00230 | -
L-serine dehydrogenase | Nicotinamide adenine dinucleotide phosphate + L-Serine <=> 2-Aminomalonate semialdehyde + H+ + Nicotinamide adenine dinucleotide phosphate - reduced | cytosol | 1.1.1.276 | MED217_RS00230 | -
Glycine hydroxymethyltransferase, reversible | L-Serine + 5,6,7,8-Tetrahydrofolate <=> Glycine + H2O + 5,10-Methylenetetrahydrofolate | cytosol | 2.1.2.1 | glyA | -
Glycine C-acetyltransferase | Acetyl-CoA + Glycine <=> L-2-Amino-3-oxobutanoate + Coenzyme A | cytosol | 2.3.1.37 | MED217_RS00715 or MED217_RS11675 or kbl | -
Glycerate kinase | ATP + (R)-Glycerate => D-Glycerate 2-phosphate + ADP + H+ | cytosol | 2.7.1.31 | MED217_RS17305 | -
Phosphoglycerate dehydrogenase | 3-Phospho-D-glycerate + Nicotinamide adenine dinucleotide => 3-Phosphohydroxypyruvate + H+ + Nicotinamide adenine dinucleotide - reduced | cytosol | 1.1.1.95 | MED217_RS10985 or MED217_RS17010 | -
Phosphoserine transaminase | 3-Phosphohydroxypyruvate + L-Glutamate => 2-Oxoglutarate + O-Phospho-L-serine | cytosol | 2.6.1.52 | serC | -
D-serine deaminase | D-Serine => Ammonium + Pyruvate | cytosol | 4.3.1.18 | MED217_RS10765 | -
L-serine deaminase | L-Serine => Ammonium + Pyruvate | cytosol | 4.3.1.19 | MED217_RS10765 | -

Subsystem: Glycine and Serine Metabolism